# Fluorobenzoate degradation - Crocosphaera subtropica
KEGG pathway cyt00364
Organism: Crocosphaera subtropica (Prokaryotes > Bacteria > Cyanobacteriota > Crocosphaera)
The steps and any description are KEGG's general ones. This genome's genes are matched to them by orthology.
Class: Metabolism > Xenobiotics biodegradation and metabolism

Reactions:
* 5-Fluoromuconolactone => 2-Maleylacetate. 5-Fluoromuconolactone + H2O <=> 2-Maleylacetate + Hydrofluoric acid (R08120, EC 3.1.1.45). Catalysed by carboxymethylenebutenolidase: cce_1445, clcD (cce_3136).
* 4-Fluoromuconolactone => 2-Maleylacetate. 4-Fluoromuconolactone + H2O <=> 2-Maleylacetate + Hydrofluoric acid (R08121, EC 3.1.1.45). Catalysed by carboxymethylenebutenolidase: cce_1445, clcD.

Compounds on the reference map, across all species:
Catechol; 2-Maleylacetate; 2-Chlorobenzoate; 2-Fluorobenzoate; 3-Fluorobenzoate; 4-Chlorobenzoate; 4-Fluorobenzoate; 4-Fluorobenzoyl-CoA; 4-Hydroxybenzoyl-CoA; 3,5-Dibromo-4-hydroxybenzoate; Bromoxynil; 4-Chlorobenzoyl-CoA; 2,4-Dichlorobenzoate; 2,4-Dichlorobenzoyl-CoA; Fluorobenzene; 3,5-Dibromo-4-hydroxybenzamide; 2,6-Dibromophenol; 2,6-Dibromohydroquinone; 2-Bromomaleylacetate; 3-Fluorocatechol; 4-Fluorocatechol; 3-Fluoro-cis,cis-muconate; 2-Fluoro-cis,cis-muconate; 4-Fluoromuconolactone; 5-Fluoromuconolactone; 3-Fluorocyclohexadiene-cis,cis-1,2-diol-1-carboxylate; 5-Fluorocyclohexadiene-cis,cis-1,2-diol-1-carboxylate; 4-Fluorocyclohexadiene-cis,cis-1,2-diol-1-carboxylate; 6-Fluorocyclohexadiene-cis,cis-1,2-diol-1-carboxylate; 2-Fluorocyclohexadiene-cis,cis-1,2-diol-1-carboxylate; 4-Fluorocyclohexadiene-cis,cis-1,2-diol; 1-Fluorocyclohexadiene-cis,cis-1,2-diol
